Gut microbiome atlas model msp_1737: Thiamine metabolism
Organism: Bacteroides stercorirosoris (metagenomic species pangenome msp_1737)
11 reactions.
The model file names no subsystems; reactions are grouped by the subsystem or pathway that their identifiers have in BiGG, VMH, KEGG or MetaCyc, so a group may be only a fragment of its pathway.

- ATP + Toxopyrimidine → ADP + 4-Amino-5-phosphomethyl-2-methylpyrimidine in the cytosol. ATP:4-amino-5-hydroxymethyl-2-methylpyrimidine 5-phosphotransferase (EC 2.7.1.49), no gene assigned.
- ATP + 4-Amino-5-phosphomethyl-2-methylpyrimidine ⇌ ADP + 4-Amino-2-methyl-5-diphosphomethylpyrimidine in the cytosol. ATP:4-amino-2-methyl-5-phosphomethylpyrimidine phosphotransferase (EC 2.7.4.7), no gene assigned.
- H+ + 4-Methyl-5--2-phosphoethyl-thiazole + 4-Amino-2-methyl-5-diphosphomethylpyrimidine ⇌ PPi + Thiamine phosphate in the cytosol. 2-Methyl-4-amino-5-hydroxymethylpyrimidine-diphosphate:4-methyl-5- (EC 2.5.1.3), no gene assigned.
- ATP + Thiamine phosphate ⇌ ADP + TPP in the cytosol. ATP:thiamin-phosphate phosphotransferase (EC 2.7.4.16), no gene assigned.
- H2O + TPP → Phosphate + H+ + Thiamine phosphate in the cytosol. Thiamin diphosphate phosphohydrolase (EC 3.6.1.15), no gene assigned.
- H2O + Thiamine phosphate → Phosphate + H+ + Thiamin in the cytosol. thiamin phosphatase, extracellular (EC 3.1.3.-, 3.1.3.2), no gene assigned.
- ATP + Thiamin → AMP + TPP in the cytosol. ATP:thiamin pyrophosphotransferase (EC 2.7.6.2), no gene assigned.
- ATP + TPP ⇌ ADP + Thiamin triphosphate in the cytosol. ATP:thiamin pyrophosphotransferase (EC 2.7.4.15, 2.7.6.2), no gene assigned.
- ATP + 4-Methyl-5--2-hydroxyethyl-thiazole → ADP + 4-Methyl-5--2-phosphoethyl-thiazole in the cytosol. ATP:4-methyl-5-(2-hydroxyethyl)-thiazole 2-phosphotransferase (EC 2.7.1.50), no gene assigned.
- Pyruvate + H+ + Glyceraldehyde3-phosphate → CO2 + 1-deoxy-D-xylulose5-phosphate in the cytosol. 1-Deoxy-D-xylulose-5-phosphate pyruvate-lyase (carboxylating) (EC 2.2.1.7), no gene assigned.
- L-Cysteine + C15811 ⇌ L-Alanine + C15812 in the cytosol. L-cysteine:[ThiI] sulfurtransferase (EC 2.8.1.7), no gene assigned.